Pathway: Purine metabolism - Burkholderia cenocepacia H111
KEGG pathway bceo00230
Organism: Burkholderia cenocepacia H111 (Prokaryotes > Bacteria > Betaproteobacteria > Burkholderia)
Projected from a reference pathway through KEGG orthologs, so not all of it need apply to this organism.
Class: Metabolism > Nucleotide metabolism

[De novo purine biosynthesis, PRPP + glutamine => IMP (module M00048, complete in this genome)]
1. 5-Phospho-alpha-D-ribose 1-diphosphate + L-Glutamine => 5-Phosphoribosylamine. 5-Phosphoribosylamine + Diphosphate + L-Glutamate <=> L-Glutamine + 5-Phospho-alpha-D-ribose 1-diphosphate + H2O (R01072, EC 2.4.2.14). Catalysed by amidophosphoribosyltransferase: purF (I35_4920).
2. 5-Phosphoribosylamine => 5'-Phosphoribosylglycinamide. ATP + 5-Phosphoribosylamine + Glycine <=> ADP + Orthophosphate + 5'-Phosphoribosylglycinamide (R04144, EC 6.3.4.13). Catalysed by phosphoribosylamine---glycine ligase: purD (I35_2315).
3. 5'-Phosphoribosylglycinamide => 5'-Phosphoribosyl-N-formylglycinamide. 10-Formyltetrahydrofolate + 5'-Phosphoribosylglycinamide <=> Tetrahydrofolate + 5'-Phosphoribosyl-N-formylglycinamide (R04325, EC 2.1.2.2). Catalysed by phosphoribosylglycinamide formyltransferase 1: purN (I35_2581). Alternatively: Formate + ATP + 5'-Phosphoribosylglycinamide <=> ADP + Orthophosphate + 5'-Phosphoribosyl-N-formylglycinamide (R06974, EC 6.3.1.21). Catalysed by phosphoribosylglycinamide formyltransferase 2: purT (I35_2342).
4. 5'-Phosphoribosyl-N-formylglycinamide => 2-(Formamido)-N1-(5'-phosphoribosyl)acetamidine. ATP + 5'-Phosphoribosyl-N-formylglycinamide + L-Glutamine + H2O <=> ADP + Orthophosphate + 2-(Formamido)-N1-(5'-phosphoribosyl)acetamidine + L-Glutamate (R04463, EC 6.3.5.3). Catalysed by phosphoribosylformylglycinamidine synthase: purL (I35_1908).
5. 2-(Formamido)-N1-(5'-phosphoribosyl)acetamidine => Aminoimidazole ribotide. ATP + 2-(Formamido)-N1-(5'-phosphoribosyl)acetamidine <=> ADP + Orthophosphate + Aminoimidazole ribotide (R04208, EC 6.3.3.1). Catalysed by phosphoribosylformylglycinamidine cyclo-ligase: purM (I35_0616).
6. Aminoimidazole ribotide => 5-Carboxyamino-1-(5-phospho-D-ribosyl)imidazole. ATP + Aminoimidazole ribotide + HCO3- <=> ADP + Orthophosphate + 5-Carboxyamino-1-(5-phospho-D-ribosyl)imidazole (R07404, EC 6.3.4.18). Catalysed by 5-(carboxyamino)imidazole ribonucleotide synthase: purK (I35_2693).
7. 5-Carboxyamino-1-(5-phospho-D-ribosyl)imidazole <=> 1-(5-Phospho-D-ribosyl)-5-amino-4-imidazolecarboxylate (R07405, EC 5.4.99.18). Catalysed by 5-(carboxyamino)imidazole ribonucleotide mutase: purE (I35_2694).
8. 1-(5-Phospho-D-ribosyl)-5-amino-4-imidazolecarboxylate <=> 1-(5'-Phosphoribosyl)-5-amino-4-(N-succinocarboxamide)-imidazole. ATP + 1-(5-Phospho-D-ribosyl)-5-amino-4-imidazolecarboxylate + L-Aspartate <=> ADP + Orthophosphate + 1-(5'-Phosphoribosyl)-5-amino-4-(N-succinocarboxamide)-imidazole (R04591, EC 6.3.2.6). Catalysed by phosphoribosylaminoimidazole-succinocarboxamide synthase: purC (I35_2695).
9. 1-(5'-Phosphoribosyl)-5-amino-4-(N-succinocarboxamide)-imidazole <=> 1-(5'-Phosphoribosyl)-5-amino-4-imidazolecarboxamide. 1-(5'-Phosphoribosyl)-5-amino-4-(N-succinocarboxamide)-imidazole <=> Fumarate + 1-(5'-Phosphoribosyl)-5-amino-4-imidazolecarboxamide (R04559, EC 4.3.2.2). Catalysed by adenylosuccinate lyase: purB (I35_0514).
10. 1-(5'-Phosphoribosyl)-5-amino-4-imidazolecarboxamide => 1-(5'-Phosphoribosyl)-5-formamido-4-imidazolecarboxamide. 10-Formyltetrahydrofolate + 1-(5'-Phosphoribosyl)-5-amino-4-imidazolecarboxamide <=> Tetrahydrofolate + 1-(5'-Phosphoribosyl)-5-formamido-4-imidazolecarboxamide (R04560, EC 2.1.2.3). Catalysed by phosphoribosylaminoimidazolecarboxamide formyltransferase / IMP cyclohydrolase: purH (I35_0539).
11. 1-(5'-Phosphoribosyl)-5-formamido-4-imidazolecarboxamide <=> IMP. IMP + H2O <=> 1-(5'-Phosphoribosyl)-5-formamido-4-imidazolecarboxamide (R01127, EC 3.5.4.10). Catalysed by phosphoribosylaminoimidazolecarboxamide formyltransferase / IMP cyclohydrolase: purH.

[Purine degradation, xanthine => urea (module M00546, complete in this genome)]
1. Xanthine => Urate. Xanthine + NAD+ + H2O <=> Urate + NADH + H+ (R02103, EC 1.17.1.4). Catalysed by xanthine dehydrogenase YagR molybdenum-binding subunit: yagR (I35_3027); xanthine dehydrogenase YagS FAD-binding subunit: yagS (I35_3028); xanthine dehydrogenase small subunit: xdhA (I35_0688); xanthine dehydrogenase large subunit: xdhB (I35_0689); xanthine dehydrogenase YagT iron-sulfur-binding subunit: yagT (I35_3029), I35_5407.
2. Urate => 5-Hydroxyisourate. Urate + NADH + H+ + Oxygen <=> 5-Hydroxyisourate + NAD+ + H2O (R09514, EC 1.14.13.113). Catalysed by FAD-dependent urate hydroxylase: I35_4504.
3. 5-Hydroxyisourate => 5-Hydroxy-2-oxo-4-ureido-2,5-dihydro-1H-imidazole-5-carboxylate. 5-Hydroxyisourate + H2O <=> 5-Hydroxy-2-oxo-4-ureido-2,5-dihydro-1H-imidazole-5-carboxylate (R06601, EC 3.5.2.17). Catalysed by 5-hydroxyisourate hydrolase: I35_0788, I35_0789, I35_1954.
4. 5-Hydroxy-2-oxo-4-ureido-2,5-dihydro-1H-imidazole-5-carboxylate => (S)-Allantoin. 5-Hydroxy-2-oxo-4-ureido-2,5-dihydro-1H-imidazole-5-carboxylate <=> (S)-Allantoin + CO2 (R06604, EC 4.1.1.97). Catalysed by 2-oxo-4-hydroxy-4-carboxy-5-ureidoimidazoline decarboxylase: I35_0785, I35_1963.
5. (S)-Allantoin <=> Allantoate. (S)-Allantoin + H2O <=> Allantoate (R02425, EC 3.5.2.5). Catalysed by allantoinase: Chitooligosaccharide deacetylase (I35_1964).
6. Allantoate <=> Urea. Allantoate + H2O <=> (S)-Ureidoglycolate + Urea (R02422, EC 3.5.3.4). Catalysed by allantoicase: I35_1962, I35_0495.

[Adenine ribonucleotide degradation, AMP => Urate (module M00958, complete in this genome)]
1. AMP => IMP. Reaction R00181. No gene is listed for this step.
2. IMP => Inosine. IMP + H2O <=> Inosine + Orthophosphate (R01126, EC 3.1.3.5). Catalysed by 5'/3'-nucleotidase: I35_4250, surE (I35_1814).
3. From the substrate of step 1: AMP => Adenosine. AMP + H2O <=> Adenosine + Orthophosphate (R00183, EC 3.1.3.5). Catalysed by 5'/3'-nucleotidase: I35_4250, surE.
4. Adenosine => Inosine. Adenosine + H2O <=> Inosine + Ammonia (R01560, EC 3.5.4.4). Catalysed by purine-nucleoside/S-methyl-5'-thioadenosine phosphorylase / adenosine deaminase: I35_1782.
5. Inosine <=> Hypoxanthine. Inosine + Orthophosphate <=> Hypoxanthine + alpha-D-Ribose 1-phosphate (R01863, EC 2.4.2.1). Catalysed by purine-nucleoside/S-methyl-5'-thioadenosine phosphorylase / adenosine deaminase: I35_1782; purine/pyrimidine-nucleoside phosphorylase: I35_5597.
6. Hypoxanthine => Xanthine. Hypoxanthine + NAD+ + H2O <=> Xanthine + NADH + H+ (R01768, EC 1.17.1.4). Catalysed by xanthine dehydrogenase YagR molybdenum-binding subunit: yagR; xanthine dehydrogenase YagS FAD-binding subunit: yagS; xanthine dehydrogenase small subunit: xdhA; xanthine dehydrogenase large subunit: xdhB; xanthine dehydrogenase YagT iron-sulfur-binding subunit: yagT, I35_5407.
7. Xanthine => Urate. Reaction R02103 (yagR, yagS, xdhA, xdhB, yagT, I35_5407), as in step 1 of module M00546.

[Guanine ribonucleotide biosynthesis, IMP => GDP,GTP (module M00050, complete in this genome)]
1. IMP => Xanthosine 5'-phosphate. IMP + NAD+ + H2O <=> Xanthosine 5'-phosphate + NADH + H+ (R01130, EC 1.1.1.205). Catalysed by IMP dehydrogenase: guaB (I35_1988).
2. Xanthosine 5'-phosphate => GMP. ATP + Xanthosine 5'-phosphate + Ammonia <=> AMP + Diphosphate + GMP (R01230, EC 6.3.5.2). Catalysed by GMP synthase (glutamine-hydrolysing): I35_0004, guaA (I35_1986). Alternatively: ATP + Xanthosine 5'-phosphate + L-Glutamine + H2O <=> AMP + Diphosphate + GMP + L-Glutamate (R01231, EC 6.3.5.2). Catalysed by GMP synthase (glutamine-hydrolysing): I35_0004, guaA.
3. GMP <=> GDP. ATP + GMP <=> ADP + GDP (R00332, EC 2.7.4.8). Catalysed by guanylate kinase: gmk (I35_0857).
4. GDP <=> GTP. ATP + GDP <=> ADP + GTP (R00330, EC 2.7.4.6). Catalysed by nucleoside-diphosphate kinase: ndk (I35_1806).

[Adenine ribonucleotide biosynthesis, IMP => ADP,ATP (module M00049, complete in this genome)]
1. IMP => N6-(1,2-Dicarboxyethyl)-AMP. GTP + IMP + L-Aspartate <=> GDP + Orthophosphate + N6-(1,2-Dicarboxyethyl)-AMP (R01135, EC 6.3.4.4). Catalysed by adenylosuccinate synthase: I35_7896, purA (I35_1791).
2. N6-(1,2-Dicarboxyethyl)-AMP => AMP. N6-(1,2-Dicarboxyethyl)-AMP <=> Fumarate + AMP (R01083, EC 4.3.2.2). Catalysed by adenylosuccinate lyase: purB.
3. AMP <=> ADP. ATP + AMP <=> 2 ADP (R00127, EC 2.7.4.3). Catalysed by adenylate kinase: I35_2619.
4. ADP <=> ATP. ATP + NDP <=> ADP + Nucleoside triphosphate (R00331, EC 2.7.4.6). Catalysed by nucleoside-diphosphate kinase: ndk.

[Deoxyribonucleotide biosynthesis, ADP/GDP/CDP/UDP => dATP/dGTP/dCTP/dUTP (module M00053, complete in this genome)]
1. ADP => dADP. dADP + Thioredoxin disulfide + H2O <=> Thioredoxin + ADP (R02017, EC 1.17.4.1). Catalysed by ribonucleoside-diphosphate reductase alpha chain: I35_0446; ribonucleoside-diphosphate reductase beta chain: nrdB (I35_0447).
2. dADP <=> dATP. ATP + dADP <=> ADP + dATP (R01137, EC 2.7.4.6). Catalysed by nucleoside-diphosphate kinase: ndk.
3. New starting compound: GDP => dGDP. dGDP + Thioredoxin disulfide + H2O <=> GDP + Thioredoxin (R02019, EC 1.17.4.1). Catalysed by ribonucleoside-diphosphate reductase alpha chain: I35_0446; ribonucleoside-diphosphate reductase beta chain: nrdB.
4. dGDP <=> dGTP. ATP + dGDP <=> ADP + dGTP (R01857, EC 2.7.4.6). Catalysed by nucleoside-diphosphate kinase: ndk.
5. New starting compound: CDP => dCDP. dCDP + Thioredoxin disulfide + H2O <=> Thioredoxin + CDP (R02024, EC 1.17.4.1). Catalysed by ribonucleoside-diphosphate reductase alpha chain: I35_0446; ribonucleoside-diphosphate reductase beta chain: nrdB.
6. dCDP => dCTP. ATP + dCDP <=> ADP + dCTP (R02326, EC 2.7.4.6). Catalysed by nucleoside-diphosphate kinase: ndk.
7. New starting compound: UDP => dUDP. dUDP + Thioredoxin disulfide + H2O <=> Thioredoxin + UDP (R02018, EC 1.17.4.1). Catalysed by ribonucleoside-diphosphate reductase alpha chain: I35_0446; ribonucleoside-diphosphate reductase beta chain: nrdB.
8. dUDP => dUTP. ATP + dUDP <=> ADP + dUTP (R02331, EC 2.7.4.6). Catalysed by nucleoside-diphosphate kinase: ndk.

[Guanine ribonucleotide degradation, GMP => Urate (module M00959, complete in this genome)]
1. GMP => Guanosine. GMP + H2O <=> Guanosine + Orthophosphate (R01227, EC 3.1.3.5). Catalysed by 5'/3'-nucleotidase: I35_4250, surE.
2. Guanosine <=> Guanine. Guanosine + Orthophosphate <=> Guanine + alpha-D-Ribose 1-phosphate (R02147, EC 2.4.2.1). Catalysed by purine-nucleoside/S-methyl-5'-thioadenosine phosphorylase / adenosine deaminase: I35_1782; purine/pyrimidine-nucleoside phosphorylase: I35_5597.
3. Guanine => Xanthine. Guanine + H2O <=> Xanthine + Ammonia (R01676, EC 3.5.4.3). Catalysed by guanine deaminase: guaD (I35_0880).
4. Xanthine => Urate. Reaction R02103 (yagR, yagS, xdhA, xdhB, yagT, I35_5407), as in step 1 of module M00546.

[Further reactions]
D-Ribose 5-phosphate => 5-Phospho-alpha-D-ribose 1-diphosphate. ATP + D-Ribose 5-phosphate <=> AMP + 5-Phospho-alpha-D-ribose 1-diphosphate (R01049, EC 2.7.6.1). Catalysed by ribose-phosphate pyrophosphokinase: prsA (I35_2869).
1-(5'-Phosphoribosyl)-5-amino-4-imidazolecarboxamide <=> 5-Amino-4-imidazolecarboxyamide. 1-(5'-Phosphoribosyl)-5-amino-4-imidazolecarboxamide + Diphosphate <=> 5-Amino-4-imidazolecarboxyamide + 5-Phospho-alpha-D-ribose 1-diphosphate (R04378, EC 2.4.2.7). Catalysed by adenine phosphoribosyltransferase: I35_2851.
AMP => Adenine. AMP + H2O <=> Adenine + D-Ribose 5-phosphate (R00182, EC 3.2.2.4). Catalysed by AMP nucleosidase: I35_4814.
Adenine => Hypoxanthine. Adenine + H2O <=> Hypoxanthine + Ammonia (R01244, EC 3.5.4.2). Catalysed by adenine deaminase: add (I35_0882).
Hypoxanthine => IMP. IMP + Diphosphate <=> Hypoxanthine + 5-Phospho-alpha-D-ribose 1-diphosphate (R01132, EC 2.4.2.8). Catalysed by hypoxanthine phosphoribosyltransferase: I35_0441.
dAMP <=> dADP. ATP + dAMP <=> ADP + dADP (R01547, EC 2.7.4.3). Catalysed by adenylate kinase: I35_2619.
dAMP <=> Deoxyadenosine. dAMP + H2O <=> Deoxyadenosine + Orthophosphate (R02088, EC 3.1.3.5). Catalysed by 5'/3'-nucleotidase: I35_4250, surE.
AMP <=> Adenine. AMP + Diphosphate <=> Adenine + 5-Phospho-alpha-D-ribose 1-diphosphate (R00190, EC 2.4.2.7). Catalysed by adenine phosphoribosyltransferase: I35_2851.
Adenosine <=> AMP. ATP + Adenosine <=> ADP + AMP (R00185, EC 2.7.1.20). Catalysed by adenosine kinase: I35_0450.
Adenosine <=> Adenine. Adenosine + Orthophosphate <=> Adenine + alpha-D-Ribose 1-phosphate (R01561, EC 2.4.2.1). Catalysed by purine-nucleoside/S-methyl-5'-thioadenosine phosphorylase / adenosine deaminase: I35_1782; purine/pyrimidine-nucleoside phosphorylase: I35_5597.
Xanthine => Xanthosine 5'-phosphate. Xanthosine 5'-phosphate + Diphosphate <=> Xanthine + 5-Phospho-alpha-D-ribose 1-diphosphate (R02142, EC 2.4.2.8). Catalysed by hypoxanthine phosphoribosyltransferase: I35_0441.
Xanthosine 5'-phosphate => Xanthosine. Xanthosine 5'-phosphate + H2O <=> Xanthosine + Orthophosphate (R02719, EC 3.1.3.5). Catalysed by 5'/3'-nucleotidase: I35_4250, surE.
Xanthosine <=> Xanthine. Xanthosine + Orthophosphate <=> Xanthine + alpha-D-Ribose 1-phosphate (R02297, EC 2.4.2.1). Catalysed by purine/pyrimidine-nucleoside phosphorylase: I35_5597.
(S)-Allantoin <=> (R)(-)-Allantoin (R03925, EC 5.1.99.3). Catalysed by allantoin racemase: hyuE (I35_1965), I35_4978.
(S)-Ureidoglycine => (S)-Ureidoglycolate. (S)-Ureidoglycine + H2O <=> (S)-Ureidoglycolate + Ammonia (R05554, EC 3.5.3.26). Catalysed by (S)-ureidoglycine aminohydrolase: I35_6532.
(S)-Ureidoglycolate <=> Urea + Glyoxylate. (S)-Ureidoglycolate <=> Glyoxylate + Urea (R00776, EC 4.3.2.3). Catalysed by ureidoglycolate lyase: I35_1961, I35_0496; ureidoglycolate lyase: I35_6593.
Urea => HCO3- + Ammonia. Urea + 2 H2O <=> HCO3- + 2 Ammonia (R13420, EC 3.5.1.5). Catalysed by urease subunit alpha: ureC (I35_0767); urease subunit beta: ureB (I35_0768); urease subunit gamma: ureA (I35_0769).
P1,P4-Bis(5'-adenosyl)tetraphosphate => ADP. P1,P4-Bis(5'-adenosyl)tetraphosphate + H2O <=> 2 ADP (R00125, EC 3.6.1.41). Catalysed by bis(5'-nucleosyl)-tetraphosphatase (symmetrical): apaH (I35_0728).
3',5'-Cyclic AMP => AMP. 3',5'-Cyclic AMP + H2O <=> AMP (R00191, EC 3.1.4.53). Catalysed by 3',5'-cyclic-AMP phosphodiesterase: I35_1110, I35_7282.
Guanine => GMP. GMP + Diphosphate <=> Guanine + 5-Phospho-alpha-D-ribose 1-diphosphate (R01229, EC 2.4.2.8). Catalysed by hypoxanthine phosphoribosyltransferase: I35_0441.
dGTP => dGMP. dGTP + H2O <=> dGMP + Diphosphate (R01855, EC 3.6.1.-). Catalysed by XTP/dITP diphosphohydrolase: I35_0854.
dGMP <=> Deoxyguanosine. dGMP + H2O <=> Deoxyguanosine + Orthophosphate (R01968, EC 3.1.3.5). Catalysed by 5'/3'-nucleotidase: I35_4250, surE.
dGMP <=> dGDP. ATP + dGMP <=> ADP + dGDP (R02090, EC 2.7.4.8). Catalysed by guanylate kinase: gmk.
N6-Succino-2-amino-2'-deoxyadenylate => dZMP. N6-Succino-2-amino-2'-deoxyadenylate <=> dZMP + Fumarate (R12851, EC 4.3.2.2). Catalysed by adenylosuccinate lyase: purB.
dZMP => dZDP. dZMP + ATP <=> dZDP + ADP (R12852, EC 2.7.4.8). Catalysed by guanylate kinase: gmk.
dZDP => dZTP. dZDP + ATP <=> dZTP + ADP (R12853, EC 2.7.4.6). Catalysed by nucleoside-diphosphate kinase: ndk.
dGTP => Deoxyguanosine. dGTP + H2O <=> Deoxyguanosine + Triphosphate (R01856, EC 3.1.5.1). Catalysed by dGTPase: I35_0270.
GTP => Guanosine 3'-diphosphate 5'-triphosphate. ATP + GTP <=> AMP + Guanosine 3'-diphosphate 5'-triphosphate (R00429, EC 2.7.6.5). Catalysed by GTP pyrophosphokinase: relA (I35_1379); GTP diphosphokinase / guanosine-3',5'-bis(diphosphate) 3'-diphosphatase: spoT (I35_0859), I35_7869.
Guanosine 3'-diphosphate 5'-triphosphate <=> Guanosine 3',5'-bis(diphosphate). Guanosine 3'-diphosphate 5'-triphosphate + H2O <=> Guanosine 3',5'-bis(diphosphate) + Orthophosphate (R03409, EC 3.6.1.11, 3.6.1.40). Catalysed by exopolyphosphatase / guanosine-5'-triphosphate,3'-diphosphate pyrophosphatase: I35_1193.
Guanosine 3',5'-bis(diphosphate) <=> GDP. Guanosine 3',5'-bis(diphosphate) + H2O <=> GDP + Diphosphate (R00336, EC 3.1.7.2). Catalysed by GTP diphosphokinase / guanosine-3',5'-bis(diphosphate) 3'-diphosphatase: spoT, I35_7869.
IDP <=> ITP. ATP + IDP <=> ADP + ITP (R00722, EC 2.7.4.6). Catalysed by nucleoside-diphosphate kinase: ndk.
ITP => IMP. ITP + H2O <=> IMP + Diphosphate (R00720, EC 3.6.1.66). Catalysed by XTP/dITP diphosphohydrolase: I35_0854.
ADP-ribose => D-Ribose 5-phosphate. ADP-ribose + H2O <=> AMP + D-Ribose 5-phosphate (R01054, EC 3.6.1.13, 3.6.1.-). Catalysed by ADP-ribose diphosphatase: I35_2253.
alpha-D-Ribose 1-phosphate <=> D-Ribose 5-phosphate (R01057, EC 5.4.2.2). Catalysed by phosphomannomutase / phosphoglucomutase: manB (I35_0760).
XTP => Xanthosine 5'-phosphate. XTP + H2O <=> Xanthosine 5'-phosphate + Diphosphate (R02720, EC 3.6.1.66). Catalysed by XTP/dITP diphosphohydrolase: I35_0854.
dIDP <=> dITP. ATP + dIDP <=> ADP + dITP (R03530, EC 2.7.4.6). Catalysed by nucleoside-diphosphate kinase: ndk.
dITP => 2'-Deoxyinosine 5'-phosphate. dITP + H2O <=> 2'-Deoxyinosine 5'-phosphate + Diphosphate (R03531, EC 3.6.1.66). Catalysed by XTP/dITP diphosphohydrolase: I35_0854.
2',3'-Cyclic AMP => 3'-AMP. 2',3'-Cyclic AMP + H2O <=> 3'-AMP (R03537, EC 3.1.4.16). Catalysed by 2',3'-cyclic-nucleotide 2'-phosphodiesterase / 3'-nucleotidase: cpdB (I35_2969).
3'-AMP => Adenosine. 3'-AMP + H2O <=> Adenosine + Orthophosphate (R01562, EC 3.1.3.6). Catalysed by 2',3'-cyclic-nucleotide 2'-phosphodiesterase / 3'-nucleotidase: cpdB; 5'/3'-nucleotidase: I35_4250, surE.
2',3'-Cyclic GMP => Guanosine 3'-phosphate. 2',3'-Cyclic GMP + H2O <=> Guanosine 3'-phosphate (R05135, EC 3.1.4.16). Catalysed by 2',3'-cyclic-nucleotide 2'-phosphodiesterase / 3'-nucleotidase: cpdB.
Guanosine 3'-phosphate => Guanosine. Guanosine 3'-phosphate + H2O <=> Guanosine + Orthophosphate (R02148, EC 3.1.3.6). Catalysed by 2',3'-cyclic-nucleotide 2'-phosphodiesterase / 3'-nucleotidase: cpdB; 5'/3'-nucleotidase: I35_4250, surE.
Sulfate => Adenylyl sulfate. ATP + Sulfate <=> Diphosphate + Adenylyl sulfate (R00529, EC 2.7.7.4). Catalysed by bifunctional enzyme CysN/CysC: cysNC (I35_2189); sulfate adenylyltransferase subunit 1: cysN (I35_2541); sulfate adenylyltransferase subunit 2: cysD1 (I35_2542), cysD (I35_2188).
Adenylyl sulfate => 3'-Phosphoadenylyl sulfate. ATP + Adenylyl sulfate <=> ADP + 3'-Phosphoadenylyl sulfate (R00509, EC 2.7.1.25). Catalysed by adenylylsulfate kinase: I35_0640; bifunctional enzyme CysN/CysC: cysNC.

[Modules complete in this genome]
De novo purine biosynthesis, PRPP + glutamine => IMP (M00048)
Adenine ribonucleotide biosynthesis, IMP => ADP,ATP (M00049)
Guanine ribonucleotide biosynthesis, IMP => GDP,GTP (M00050)
Deoxyribonucleotide biosynthesis, ADP/GDP/CDP/UDP => dATP/dGTP/dCTP/dUTP (M00053)
PRPP biosynthesis, ribose-5P => PRPP (M00005)
Purine degradation, xanthine => urea (M00546)
Guanine ribonucleotide degradation, GMP => Urate (M00959)
Adenine ribonucleotide degradation, AMP => Urate (M00958)
